UDP-alpha-D-glucuronate biosynthesis in Mucilaginibacter terrenus

Class: Nucleotide-sugar biosynthesis. Proteins placed by automatic annotation (unreviewed entries).

Sub-pathway: UDP-alpha-D-glucuronate from UDP-alpha-D-glucose
Step 1 of 1: UDP-glucose 6-dehydrogenase (EC 1.1.1.22). Genes: DYU05_09230 (A0A3E2NXL5)
  UDP-alpha-D-glucose + 2 NAD(+) + H2O = UDP-alpha-D-glucuronate + 2 NADH + 3 H(+) [RHEA:23596]
